One subsystem of EMBL GEMs Desulfovibrio aminophilus DSM 12254, a genome-scale metabolic model of Desulfovibrio aminophilus DSM 12254: 62 reactions and 3 genes.
The model file names no subsystems; reactions are grouped by the subsystem or pathway that their identifiers have in BiGG, VMH, KEGG or MetaCyc, so a group may be only a fragment of its pathway.

reaction | equation | compartment | EC | gene rule | PMID
Acetate transport via diffusion (extracellular to periplasm) | Acetate [extracellular space] <-> Acetate [periplasm] | several | - | WP_084630514.1 | -
L-alanine transport via diffusion (extracellular to periplasm) | L-Alanine [extracellular space] <-> L-Alanine [periplasm] | several | - | - | -
L-asparagine transport via diffusion (extracellular to periplasm) | L-Asparagine [extracellular space] <-> L-Asparagine [periplasm] | several | - | - | -
Arsenite transport via diffusion (extracellular to periplasm) | Arsenite [extracellular space] <-> Arsenite [periplasm] | several | - | - | -
Butanesulfonate transport via diffusion (extracellular to periplasm) | Butanesulfonate [extracellular space] <-> Butanesulfonate [periplasm] | several | - | WP_084630514.1 | -
Butyrate transport via diffusion (extracellular to periplasm) | Butyrate (n-C4:0) [extracellular space] <-> Butyrate (n-C4:0) [periplasm] | several | - | WP_084630514.1 | -
Calcium (Ca+2) transport via diffusion (extracellular to periplasm) | Calcium [extracellular space] <-> Calcium [periplasm] | several | 3.6.3.8 | WP_084630514.1 | -
Cadmium (Cd+2) transport via diffusion (extracellular to periplasm) | Cadmium [extracellular space] <-> Cadmium [periplasm] | several | - | WP_084630514.1 | -
Choline transport via diffusion (extracellular to periplasm) | Choline [extracellular space] <-> Choline [periplasm] | several | - | - | -
Chloride (Cl-1) transport via diffusion (extracellular to periplasm) | Chloride [extracellular space] <-> Chloride [periplasm] | several | - | WP_084630514.1 | -
CO2 transport via diffusion (extracellular to periplasm) | CO2 [extracellular space] <-> CO2 [periplasm] | several | - | WP_084630514.1 | -
Cobalt (Co+2) transport via diffusion (extracellular to periplasm) | Co2+ [extracellular space] <-> Co2+ [periplasm] | several | - | WP_084630514.1 | -
Copper (Cu+2) transport via diffusion (extracellular to periplasm) | Cu2+ [extracellular space] <-> Cu2+ [periplasm] | several | - | WP_084630514.1 | -
D-Alanine transport via diffusion (extracellular to periplasm) | D-Alanine [extracellular space] <-> D-Alanine [periplasm] | several | - | - | -
1,5-Diaminopentane transport via diffusion (extracellular to periplasm) | 1,5-Diaminopentane [extracellular space] <-> 1,5-Diaminopentane [periplasm] | several | - | - | -
Decanoate transport via diffusion (extracellular to periplasm) | Decanoate (n-C10:0) [extracellular space] <-> Decanoate (n-C10:0) [periplasm] | several | - | - | -
D-lactate transport via diffusion (extracellular to periplasm) | D-Lactate [extracellular space] <-> D-Lactate [periplasm] | several | - | - | -
Ethanesulfonate transport via diffusion (extracellular to periplasm) | Ethanesulfonate [extracellular space] <-> Ethanesulfonate [periplasm] | several | - | WP_084630514.1 | -
Ethanol transport via diffusion (extracellular to periplasm) | Ethanol [extracellular space] <-> Ethanol [periplasm] | several | - | WP_084630514.1 | -
Iron (II) transport via diffusion (extracellular to periplasm) | Fe2+ [extracellular space] <-> Fe2+ [periplasm] | several | - | WP_084630514.1 | -
Formamide transport via diffusion extracellular to periplasm | Formamide [extracellular space] <-> Formamide [periplasm] | several | - | - | -
Formate transport via diffusion (extracellular to periplasm) | Formate [extracellular space] <-> Formate [periplasm] | several | - | WP_084630514.1 | -
Glycero-3-phosphoethanolamine transport via diffusion (extracellular to periplasm) | Sn-Glycero-3-phosphoethanolamine [extracellular space] <-> Sn-Glycero-3-phosphoethanolamine [periplasm] | several | - | - | -
D-galacturonate transport via diffusion (extracellular to periplasm) | D-Galacturonate [extracellular space] <-> D-Galacturonate [periplasm] | several | - | WP_084630514.1 | -
D-glucuronat transport via diffusion (extracellular to periplasm) | D-Glucuronate [extracellular space] <-> D-Glucuronate [periplasm] | several | - | WP_084630514.1 | -
L-glutamine transport via diffusion (extracellular to periplasm) | L-Glutamine [extracellular space] <-> L-Glutamine [periplasm] | several | - | - | -
Glycerol-3-phosphate transport via diffusion (extracellular to periplasm) | Glycerol 3-phosphate [extracellular space] <-> Glycerol 3-phosphate [periplasm] | several | - | - | -
Glycerol transport via diffusion (extracellular to periplasm) | Glycerol [extracellular space] <-> Glycerol [periplasm] | several | - | WP_084630514.1 | -
H2O transport via diffusion (extracellular to periplasm) | H2O [extracellular space] <-> H2O [periplasm] | several | - | WP_027174673.1 or WP_084630514.1 (can also be spontaneous) | -
Hydrogen transport via diffusion (extracellular to periplasm) | H2 [extracellular space] <-> H2 [periplasm] | several | - | WP_084630514.1 | -
3-hydroxycinnamic acid transport via diffusion (extracellular to periplasm) | 3-hydroxycinnamic acid [extracellular space] <-> 3-hydroxycinnamic acid [periplasm] | several | - | - | -
Proton transport via diffusion (extracellular to periplasm) | H+ [extracellular space] <-> H+ [periplasm] | several | - | WP_084630514.1 | -
Hypoxanthine transport via diffusion (extracellular to periplasm) | Hypoxanthine [extracellular space] <-> Hypoxanthine [periplasm] | several | - | WP_084630514.1 | -
L-isoleucine transport via diffusion (extracellular to periplasm) | L-Isoleucine [extracellular space] <-> L-Isoleucine [periplasm] | several | - | WP_084630514.1 | -
Indole transport via diffusion (extracellular to periplasm) | Indole [extracellular space] <-> Indole [periplasm] | several | - | - | -
Isethionate transport via diffusion (extracellular to periplasm) | Isethionic acid [extracellular space] <-> Isethionic acid [periplasm] | several | - | WP_084630514.1 | -
Potassium transport via diffusion (extracellular to periplasm) | Potassium [extracellular space] <-> Potassium [periplasm] | several | - | WP_084630514.1 | -
L-leucine transport via diffusion (extracellular to periplasm) | L-Leucine [extracellular space] <-> L-Leucine [periplasm] | several | - | WP_084630514.1 | -
L-lactate transport via diffusion (extracellular to periplasm) | L-Lactate [extracellular space] <-> L-Lactate [periplasm] | several | - | - | -
L-lysine transport via diffusion (extracellular to periplasm) | L-Lysine [extracellular space] <-> L-Lysine [periplasm] | several | - | WP_084630514.1 | -
Methanol transport via diffusion (extracellular to periplasm) | Methanol [extracellular space] <-> Methanol [periplasm] | several | - | WP_084630514.1 | -
Magnesium (Mg+2) transport via diffusion (extracellular to periplasm) | Magnesium [extracellular space] <-> Magnesium [periplasm] | several | - | WP_084630514.1 | -
Manganese (Mn+2) transport via diffusion (extracellular to periplasm) | Mn2+ [extracellular space] <-> Mn2+ [periplasm] | several | - | WP_084630514.1 | -
Methanesulfonate transport via diffusion (extracellular to periplasm) | Methanesulfonate [extracellular space] <-> Methanesulfonate [periplasm] | several | - | WP_084630514.1 | -
Nitrious oxide transport via diffusion (extracellular to periplasm) | Nitrous oxide [extracellular space] <-> Nitrous oxide [periplasm] | several | - | - | -
Sodium transport via diffusion (extracellular to periplasm) | Sodium [extracellular space] <-> Sodium [periplasm] | several | - | WP_084630514.1 | -
Ammonia transport via diffusion (extracellular to periplasm) | Ammonium [extracellular space] <-> Ammonium [periplasm] | several | - | WP_084630514.1 (can also be spontaneous) | -
Nickel transport via diffusion (extracellular to periplasm) | Nickel [extracellular space] <-> Nickel [periplasm] | several | - | WP_084630514.1 | -
Nitrite transport via diffusion (extracellular to periplasm) | Nitrite [extracellular space] <-> Nitrite [periplasm] | several | - | WP_084630514.1 | -
Nitrate transport via diffusion (extracellular to periplasm) | Nitrate [extracellular space] <-> Nitrate [periplasm] | several | - | WP_084630514.1 | -
Octanoate transport via diffusion (extracellular to periplasm) | Octanoate (n-C8:0) [extracellular space] <-> Octanoate (n-C8:0) [periplasm] | several | - | - | -
Phosphate transport via diffusion (extracellular to periplasm) | Phosphate [extracellular space] <-> Phosphate [periplasm] | several | - | WP_084630514.1 | -
Propionate transport via diffusion | Propionate (n-C3:0) [extracellular space] <-> Propionate (n-C3:0) [periplasm] | several | - | WP_084630514.1 | -
Putrescine transport via diffusion (extracellular to periplasm) | Putrescine [extracellular space] <-> Putrescine [periplasm] | several | - | - | -
Pyruvate transport via diffusion (extracellular to periplasm) | Pyruvate [extracellular space] <-> Pyruvate [periplasm] | several | - | WP_084630514.1 | -
Ribose transport via diffusion (extracellular to periplasm) | D-Ribose [extracellular space] <-> D-Ribose [periplasm] | several | - | - | -
Sulfate transport via diffusion (extracellular to periplasm) | Sulfate [extracellular space] <-> Sulfate [periplasm] | several | - | WP_084630514.1 | -
Sulfoaceate transport via diffusion (extracellular to periplasm) | Sulfoacetate [extracellular space] <-> Sulfoacetate [periplasm] | several | - | WP_084630514.1 | -
L-threonine transport via diffusion (extracellular to periplasm) | L-Threonine [extracellular space] <-> L-Threonine [periplasm] | several | - | - | -
Urea transport via diffusion (extracellular to periplasm) | Urea [extracellular space] <-> Urea [periplasm] | several | - | WP_027175573.1 | -
L-valine transport via diffusion (extracellular to periplasm) | L-Valine [extracellular space] <-> L-Valine [periplasm] | several | - | WP_084630514.1 | -
Zinc (Zn+2) transport via diffusion (extracellular to periplasm) | Zinc [extracellular space] <-> Zinc [periplasm] | several | - | WP_084630514.1 | -

Genes: WP_084630514.1, WP_027174673.1, WP_027175573.1

Subsystem: Transport, Outer Membrane Porin